VEGFA-VEGFR2 Pathway

Organism: Bos taurus
Source: Reactome R-BTA-4420097

Inferred computationally, by protein orthology, from the curated human pathway; names of forms and residue numbers follow that pathway's proteins.

PMID: 19230644, 16336962, 17344076, 7596435, 16633338, 23216836, 13678960

Parent pathway: Signaling by VEGF
Sub-pathways:
- VEGFR2 mediated vascular permeability
- VEGFR2 mediated cell proliferation

Steps, following the curated links (steps without a link are placed after those that make their inputs):

Step 1. VEGFA-165 dimer binds VEGFA inhibitors
VEGFA-165 dimer + VEGFA inhibitors -> VEGFA-165 dimer:VEGFA inhibitors
Compartment: extracellular region
Where:
  VEGFA-165 dimer = complex of 2 VEGFA(1-191)
  VEGFA inhibitors = any of aflibercept (6786), bevacizumab (6771), brolucizumab (8713), pegaptanib, ranibizumab (6779), vanucizumab (9132), abicipar pegol (8371)
  pegaptanib = pegaptanib [Guide to Pharmacology:6836]
  VEGFA-165 dimer:VEGFA inhibitors = complex of VEGFA-165 dimer, VEGFA inhibitors
PMID: 23218689, 17046701, 30173249, 32256547, 31570519, 29217526, 31413539, 31752122, 31921656, 31359157, 24179482, 19236257, 15625332, 17717967, 17031284

Step 2. VEGFA-165 dimer binds VEGFR2 dimer
VEGFA-165 dimer [extracellular region] + VEGFR2 (KDR) [plasma membrane] -> VEGFA-165 dimer:VEGFR2 [plasma membrane]
Inhibited by: VEGFA-165 dimer:VEGFA inhibitors [extracellular region]
Where:
  VEGFA-165 dimer:VEGFR2 = complex of VEGFA-165 dimer, VEGFR2 (KDR)
PMID: 16336962, 19230644, 17293873, 23216836
Followed by: step 3

Step 3. VEGFR2 autophosphorylates
VEGFA-165 dimer:VEGFR2 [plasma membrane] + VEGFR2 (KDR) [plasma membrane] + 12 ATP [cytosol] -> 12 ADP [cytosol] + VEGFA dimer:p-6Y-VEGFR2 dimer [plasma membrane]
Enzyme or catalyst: VEGFA-165 dimer:VEGFR2 [plasma membrane], protein tyrosine kinase activity (active unit: VEGFR2 (KDR)) (EC 2.7.10.2)
Where:
  VEGFA dimer:p-6Y-VEGFR2 dimer = complex of VEGFA-165 dimer, p-6Y-VEGFR2 dimer
  p-6Y-VEGFR2 dimer = complex of 2 p-6Y-VEGFR2 (KDR)
  p-6Y-VEGFR2 (KDR): with O4'-phospho-L-tyrosine at 1214, O4'-phospho-L-tyrosine at 1054, O4'-phospho-L-tyrosine at 1059, O4'-phospho-L-tyrosine at 1175, O4'-phospho-L-tyrosine at 951, O4'-phospho-L-tyrosine at 801
PMID: 7999104, 10037737, 15644447, 15962004, 17293873, 9398617
Follows, from another pathway: VEGF-A,C,D bind to VEGFR2 leading to receptor dimerization (in VEGF binds to VEGFR leading to receptor dimerization)
Followed by: step 34, step 4, step 41, step 15, step 26
Leads on, in another pathway, to: p-6Y-VEGFR2 binds PLCG1 (in VEGFR2 mediated cell proliferation)

Step 4. p-6Y-VEGFR2 binds SHB
SHB [cytosol] + VEGFA dimer:p-6Y-VEGFR2 dimer [plasma membrane] -> VEGFA dimer:p-6Y-VEGFR2 dimer:SHB [plasma membrane]
Where:
  VEGFA dimer:p-6Y-VEGFR2 dimer:SHB = complex of SHB, VEGFA dimer:p-6Y-VEGFR2 dimer
PMID: 15026417, 19223532, 22562363
Followed by: step 5

Step 5. SRC-1 phosphorylates SHB
VEGFA dimer:p-6Y-VEGFR2 dimer:SHB [plasma membrane] + ATP [cytosol] -> ADP [cytosol] + VEGFA dimer:p-6Y-VEGFR2 dimer:p-S-SHB [plasma membrane]
Enzyme or catalyst: SRC-2 [cytosol], protein tyrosine kinase activity (active unit: p-Y419-SRC(2-536) {O4'-phospho-L-tyrosine at 419}) (EC 2.7.10.2)
Where:
  VEGFA dimer:p-6Y-VEGFR2 dimer:p-S-SHB = complex of VEGFA dimer:p-6Y-VEGFR2 dimer, pS-SHB
  pS-SHB: with O-phospho-L-serine
PMID: 15026417, 12464388
Followed by: step 6

Step 6. PTK2 binds p-S-SHB and is recruited to p-6Y-VEGFR2
A0A3Q1MAA1 [cytosol] + VEGFA dimer:p-6Y-VEGFR2 dimer:p-S-SHB [plasma membrane] -> VEGFA:p-6Y-VEGFR2:p-SHB:PTK2 [plasma membrane]
Where:
  VEGFA:p-6Y-VEGFR2:p-SHB:PTK2 = complex of A0A3Q1MAA1, VEGFA dimer:p-6Y-VEGFR2 dimer:p-S-SHB
PMID: 15026417, 9182576, 22264731, 12595334
Followed by: step 7

Step 7. PTK2 autophosphorylates
VEGFA:p-6Y-VEGFR2:p-SHB:PTK2 [plasma membrane] + ATP [cytosol] -> ADP [cytosol] + VEGFA:p-6Y-VEGFR2:p-SHB:p-Y397-PTK2 [plasma membrane]
Enzyme or catalyst: VEGFA:p-6Y-VEGFR2:p-SHB:PTK2 [plasma membrane], protein tyrosine kinase activity (active unit: A0A3Q1MAA1) (EC 2.7.10.2)
Where:
  VEGFA:p-6Y-VEGFR2:p-SHB:p-Y397-PTK2 = complex of p-Y397-PTK2 homologue A0A3Q1MAA1, VEGFA dimer:p-6Y-VEGFR2 dimer:p-S-SHB
  p-Y397-PTK2 homologue A0A3Q1MAA1: with O4'-phospho-L-tyrosine at 397
PMID: 12391143, 15688067, 15247219, 16760434, 17117420
Followed by: step 8

Step 8. SRC-1 binds p-Y397-PTK2
SRC-2 [cytosol] + VEGFA:p-6Y-VEGFR2:p-SHB:p-Y397-PTK2 [plasma membrane] -> VEGFA:p-6Y-VEGFR2:p-SHB:p-Y397-PTK2:SRC-1 [plasma membrane]
Where:
  VEGFA:p-6Y-VEGFR2:p-SHB:p-Y397-PTK2:SRC-1 = complex of SRC-2, VEGFA:p-6Y-VEGFR2:p-SHB:p-Y397-PTK2
PMID: 7509446, 7529876
Followed by: step 9, step 28, step 14

Step 9. SRC-1 phosphorylates p-Y397-PTK2
VEGFA:p-6Y-VEGFR2:p-SHB:p-Y397-PTK2:SRC-1 [plasma membrane] + 5 ATP [cytosol] -> 5 ADP [cytosol] + VEGFA:p-6Y-VEGFR2:p-SHB:p-5Y-PTK2:SRC-1 [plasma membrane]
Enzyme or catalyst: VEGFA:p-6Y-VEGFR2:p-SHB:p-Y397-PTK2:SRC-1 [plasma membrane], protein tyrosine kinase activity (active unit: SRC-2) (EC 2.7.10.2)
Where:
  VEGFA:p-6Y-VEGFR2:p-SHB:p-5Y-PTK2:SRC-1 = complex of VEGFA:p-6Y-VEGFR2:p-SHB:p-5Y-PTK2, SRC-2
  VEGFA:p-6Y-VEGFR2:p-SHB:p-5Y-PTK2 = complex of p-5Y-PTK2 homologue A0A3Q1MAA1, VEGFA dimer:p-6Y-VEGFR2 dimer:p-S-SHB
  p-5Y-PTK2 homologue A0A3Q1MAA1: with O4'-phospho-L-tyrosine at 397, O4'-phospho-L-tyrosine at 576, O4'-phospho-L-tyrosine at 577, O4'-phospho-L-tyrosine at 861, O4'-phospho-L-tyrosine at 925
PMID: 15247219, 15735019, 7529876, 16760434, 11696015
Followed by: step 10

Step 10. HSP90AA1 binds p-6Y-VEGFR2
HSP90AA1 [cytosol] + VEGFA:p-6Y-VEGFR2:p-SHB:p-5Y-PTK2:SRC-1 [plasma membrane] -> VEGFA:p-6Y-VEGFR2:p-SHB:p-5Y-PTK2:SRC-1:HSP90AA1 [plasma membrane]
Where:
  VEGFA:p-6Y-VEGFR2:p-SHB:p-5Y-PTK2:SRC-1:HSP90AA1 = complex of HSP90AA1, VEGFA:p-6Y-VEGFR2:p-SHB:p-5Y-PTK2:SRC-1
PMID: 15247219, 16760434
Followed by: step 11, step 13

Step 11. RHOA:GTP:Mg2+ binds ROCK1,ROCK2
ROCK1,ROCK2 [cytosol] + RHOA:GTP [plasma membrane] -> RHOA:GTP:ROCK1,ROCK2 [plasma membrane]
Positive regulators: VEGFA:p-6Y-VEGFR2:p-SHB:p-5Y-PTK2:SRC-1:HSP90AA1 [plasma membrane]
Where:
  ROCK1,ROCK2 = any of ROCK1, ROCK2
  RHOA:GTP = complex of RHOA, GTP
  RHOA:GTP:ROCK1,ROCK2 = complex of ROCK1,ROCK2, RHOA:GTP
PMID: 21445309, 8617235, 21242007, 11082274
Follows, from another pathway: NGEF exchanges GTP for GDP on RHOA (in EPHA-mediated growth cone collapse)
Followed by: step 12

Step 12. ROCK1,ROCK2 are activated
RHOA:GTP:ROCK1,ROCK2 [plasma membrane] -> RHOA:GTP:Mg2+:Activated ROCK1,ROCK2 [cytosol]
Where:
  RHOA:GTP:Mg2+:Activated ROCK1,ROCK2 = complex of ROCK1,ROCK2, RHOA:GTP:Mg2+
  RHOA:GTP:Mg2+ = complex of GTP, RHOA, Mg2+
PMID: 8617235, 21242007, 11082274
Follows, from another pathway: NGEF exchanges GTP for GDP on RHOA (in EPHA-mediated growth cone collapse)
Followed by: step 13

Step 13. Active ROCK1,ROCK2 phosphorylates p-5Y-PTK2 on S732
VEGFA:p-6Y-VEGFR2:p-SHB:p-5Y-PTK2:SRC-1:HSP90AA1 [plasma membrane] + ATP [cytosol] -> ADP [cytosol] + VEGFA:p-6Y-VEGFR2:pS-SHB:p-5Y,S732-PTK2:SRC-1:HSP90AA1 [plasma membrane]
Enzyme or catalyst: RHOA:GTP:Mg2+:Activated ROCK1,ROCK2 [cytosol], protein serine/threonine kinase activity (EC 2.7.11.-)
Where:
  VEGFA:p-6Y-VEGFR2:pS-SHB:p-5Y,S732-PTK2:SRC-1:HSP90AA1 = complex of VEGFA:p-6Y-VEGFR2:pS-SHB:p-5Y,S732-PTK2, SRC-2, HSP90AA1
  VEGFA:p-6Y-VEGFR2:pS-SHB:p-5Y,S732-PTK2 = complex of p-5Y,S732-PTK2 homologue A0A3Q1MAA1, VEGFA dimer:p-6Y-VEGFR2 dimer:p-S-SHB
  p-5Y,S732-PTK2 homologue A0A3Q1MAA1: with O4'-phospho-L-tyrosine at 397, O4'-phospho-L-tyrosine at 576, O4'-phospho-L-tyrosine at 577, O4'-phospho-L-tyrosine at 861, O4'-phospho-L-tyrosine at 925, O-phospho-L-serine at 732
PMID: 16760434
Followed by: step 29

Step 14. Src kinases phosphorylate VAV
ATP [cytosol] + PIP3:VAV1,2,3 [plasma membrane] -> ADP [cytosol] + p-VAV family:PIP3 [plasma membrane]
Enzyme or catalyst: VEGFA:p-6Y-VEGFR2:p-SHB:p-Y397-PTK2:SRC-1 [plasma membrane], protein tyrosine kinase activity (active unit: SRC-2) (EC 2.7.10.2)
Where:
  PIP3:VAV1,2,3 = complex of PIP3, VAV1,2,3
  PIP3 = 1-phosphatidyl-1D-myo-inositol 3,4,5-trisphosphate(7-)
  VAV1,2,3 = any of VAV1, VAV2, VAV3
  p-VAV family:PIP3 = complex of p-VAV family, PIP3
  p-VAV family = any of phospho-VAV1 {O4'-phospho-L-tyrosine at 174}, phospho-VAV2, phospho-VAV3
  phospho-VAV2: with O4'-phospho-L-tyrosine at 172
  phospho-VAV3: with O4'-phospho-L-tyrosine at 173
PMID: 8986718, 11007481, 17686471, 10395673, 9099726, 9822605

Step 15. p-6Y-VEGFR2 binds NCK
VEGFA dimer:p-6Y-VEGFR2 dimer [plasma membrane] + NCK1,NCK2 [cytosol] -> VEGFA dimer:p-6Y-VEGFR2 dimer:NCK1,NCK2 [plasma membrane]
Where:
  NCK1,NCK2 = any of NCK1, NCK2
  VEGFA dimer:p-6Y-VEGFR2 dimer:NCK1,NCK2 = complex of VEGFA dimer:p-6Y-VEGFR2 dimer, NCK1,NCK2
PMID: 9024622, 15051508, 11340081, 16966330, 17395884
Followed by: step 16

Step 16. p-6Y-VEGFR2 binds FYN
VEGFA dimer:p-6Y-VEGFR2 dimer:NCK1,NCK2 [plasma membrane] + FYN [cytosol] -> VEGFA dimer:p-6Y-VEGFR2 dimer:NCK1,NCK2:FYN [plasma membrane]
Where:
  VEGFA dimer:p-6Y-VEGFR2 dimer:NCK1,NCK2:FYN = complex of VEGFA dimer:p-6Y-VEGFR2 dimer:NCK1,NCK2, FYN
PMID: 14724572, 16966330
Followed by: step 17

Step 17. FYN autophosphorylates
VEGFA dimer:p-6Y-VEGFR2 dimer:NCK1,NCK2:FYN [plasma membrane] + ATP [cytosol] -> ADP [cytosol] + VEGFA dimer:p-6Y-VEGFR2 dimer:NCK1,NCK2:p-Y420-FYN [plasma membrane]
Enzyme or catalyst: VEGFA dimer:p-6Y-VEGFR2 dimer:NCK1,NCK2:FYN [plasma membrane], protein tyrosine kinase activity (active unit: FYN) (EC 2.7.10.2)
Where:
  VEGFA dimer:p-6Y-VEGFR2 dimer:NCK1,NCK2:p-Y420-FYN = complex of VEGFA dimer:p-6Y-VEGFR2 dimer:NCK1,NCK2, p-Y420-FYN
  p-Y420-FYN: with O4'-phospho-L-tyrosine at 420
PMID: 20658524
Followed by: step 18

Step 18. p-Y420-FYN is phosphorylated on S21
VEGFA dimer:p-6Y-VEGFR2 dimer:NCK1,NCK2:p-Y420-FYN [plasma membrane] + ATP [cytosol] -> ADP [cytosol] + VEGFA dimer:p-6Y-VEGFR2 dimer:NCK1,NCK2:p-S21,Y420-FYN [plasma membrane]
Enzyme or catalyst: Protein kinase A catalytic subunit [cytosol], protein serine/threonine kinase activity (EC 2.7.11.-)
Where:
  VEGFA dimer:p-6Y-VEGFR2 dimer:NCK1,NCK2:p-S21,Y420-FYN = complex of p-S21,Y420-FYN, VEGFA dimer:p-6Y-VEGFR2 dimer:NCK1,NCK2
  p-S21,Y420-FYN: with O4'-phospho-L-tyrosine at 420, O-phospho-L-serine at 21
  Protein kinase A catalytic subunit = any of PRKACA
PMID: 20658524
Followed by: step 19

Step 19. PAK2 binds NCK
PAK2 dimer [cytosol] + VEGFA dimer:p-6Y-VEGFR2 dimer:NCK1,NCK2:p-S21,Y420-FYN [plasma membrane] -> VEGFA dimer:p-6Y-VEGFR2 dimer:NCK1,NCK2:p-S21,Y420-FYN:PAK2 [plasma membrane]
Where:
  PAK2 dimer = complex of 2 PAK2
  VEGFA dimer:p-6Y-VEGFR2 dimer:NCK1,NCK2:p-S21,Y420-FYN:PAK2 = complex of PAK2 dimer, VEGFA dimer:p-6Y-VEGFR2 dimer:NCK1,NCK2:p-S21,Y420-FYN
PMID: 10805734, 16966330
Followed by: step 20

Step 20. CDC42:GTP binds PAK2
2 CDC42:GTP + VEGFA dimer:p-6Y-VEGFR2 dimer:NCK1,NCK2:p-S21,Y420-FYN:PAK2 -> VEGFA:p-6Y-VEGFR2:NCK:p-S21,Y420-FYN:PAK2:CDC42:GTP
Compartment: plasma membrane
Where:
  CDC42:GTP = complex of GTP, CDC42
  VEGFA:p-6Y-VEGFR2:NCK:p-S21,Y420-FYN:PAK2:CDC42:GTP = complex of VEGFA dimer:p-6Y-VEGFR2 dimer:NCK1,NCK2:p-S21,Y420-FYN, PAK2 dimer:CDC42:GTP
  PAK2 dimer:CDC42:GTP = complex of PAK2 dimer, 2 CDC42:GTP
PMID: 12810700, 12215529
Followed by: step 21

Step 21. PAK2 autophorylates
VEGFA:p-6Y-VEGFR2:NCK:p-S21,Y420-FYN:PAK2:CDC42:GTP [plasma membrane] + 4 ATP [cytosol] -> VEGFA:p-6Y-VEGFR2:NCK:p-S21,Y420-FYN:p-2Y-PAK2:CDC42:GTP [plasma membrane] + 4 ADP [cytosol]
Enzyme or catalyst: VEGFA:p-6Y-VEGFR2:NCK:p-S21,Y420-FYN:PAK2:CDC42:GTP [plasma membrane], protein serine/threonine kinase activity (active unit: PAK2) (EC 2.7.11.-)
Where:
  VEGFA:p-6Y-VEGFR2:NCK:p-S21,Y420-FYN:p-2Y-PAK2:CDC42:GTP = complex of p-2Y-PAK2 dimer:CDC42:GTP, VEGFA dimer:p-6Y-VEGFR2 dimer:NCK1,NCK2:p-S21,Y420-FYN
  p-2Y-PAK2 dimer:CDC42:GTP = complex of p-2Y-PAK2 dimer, 2 CDC42:GTP
  p-2Y-PAK2 dimer = complex of 2 p-S141,T402-PAK2
  p-S141,T402-PAK2: with O-phospho-L-serine at 141, O-phospho-L-threonine at 402
PMID: 11278486, 10075701
Followed by: step 22

Step 22. FYN phosphorylates PAK2
VEGFA:p-6Y-VEGFR2:NCK:p-S21,Y420-FYN:p-2Y-PAK2:CDC42:GTP [plasma membrane] + 2 ATP [cytosol] -> VEGFA:p-6Y-VEGFR2:NCK:p-S21,Y420-FYN:p-3Y-PAK2:CDC42:GTP [plasma membrane] + 2 ADP [cytosol]
Enzyme or catalyst: VEGFA:p-6Y-VEGFR2:NCK:p-S21,Y420-FYN:p-2Y-PAK2:CDC42:GTP [plasma membrane], protein tyrosine kinase activity (active unit: p-S21,Y420-FYN) (EC 2.7.10.2)
Where:
  VEGFA:p-6Y-VEGFR2:NCK:p-S21,Y420-FYN:p-3Y-PAK2:CDC42:GTP = complex of p-3Y-PAK2 dimer:CDC42:GTP, VEGFA dimer:p-6Y-VEGFR2 dimer:NCK1,NCK2:p-S21,Y420-FYN
  p-3Y-PAK2 dimer:CDC42:GTP = complex of p-3Y-PAK2 dimer, 2 CDC42:GTP
  p-3Y-PAK2 dimer = complex of 2 p-Y130,S141,T402-PAK2
  p-Y130,S141,T402-PAK2: with O-phospho-L-serine at 141, O-phospho-L-threonine at 402, O4'-phospho-L-tyrosine at 130
PMID: 12215529, 16966330
Followed by: step 23

Step 23. p38 MAPK activation by VEGFR
MAP kinase p38 (Mg2+ cofactor) + 2 ATP -> 2 ADP + Phospho-MAP kinase p38 (Mg2+ cofactor)
Compartment: cytosol
Enzyme or catalyst: VEGFA:p-6Y-VEGFR2:NCK:p-S21,Y420-FYN:p-3Y-PAK2:CDC42:GTP [plasma membrane], MAP kinase kinase activity (EC 2.7.12.2)
Where:
  MAP kinase p38 (Mg2+ cofactor) = complex of MAP kinase p38, Mg2+
  MAP kinase p38 = any of MAPK14, MAPK11, MAPK13, MAPK12
  Phospho-MAP kinase p38 (Mg2+ cofactor) = complex of p-p38 MAPK alpha/beta, Mg2+
  p-p38 MAPK alpha/beta = any of p-T180,Y182-MAPK11, p-T180,Y182-MAPK14
  p-T180,Y182-MAPK11: with O-phospho-L-threonine at 180, O4'-phospho-L-tyrosine at 182
  p-T180,Y182-MAPK14: with O-phospho-L-threonine at 180, O4'-phospho-L-tyrosine at 182
PMID: 14724572, 10744763, 9393975, 15686620
Followed by: step 24

Step 24. p38 MAPK phosphorylates MAPKAPK2, MAPKAPK3
MAPKAP kinase + 2 ATP -> p-S272,T222,T334-MAPKAPK2, p-S,2T-MAPKAPK3 + 2 ADP
Compartment: cytosol
Enzyme or catalyst: Phospho-MAP kinase p38 (Mg2+ cofactor), protein serine/threonine kinase activity (EC 2.7.11.-)
Where:
  MAPKAP kinase = any of MAPKAPK2, MAPKAPK3
  p-S272,T222,T334-MAPKAPK2, p-S,2T-MAPKAPK3 = any of p-S272,T222,T334-MAPKAPK2, p-S,2T-MAPKAPK3
  p-S272,T222,T334-MAPKAPK2: with O-phospho-L-threonine at 222, O-phospho-L-serine at 272, O-phospho-L-threonine at 334
  p-S,2T-MAPKAPK3: with 2 x O-phospho-L-threonine, O-phospho-L-serine
PMID: 8846784
Followed by: step 25

Step 25. p-MAPK2/3 phosphorylates HSP27
HSP27 oligomer:F-actin + 3 ATP -> 3 ADP + F-actin + phospho-HSPB1 {O-phospho-L-serine at 15, O-phospho-L-serine at 78, O-phospho-L-serine at 82}
Compartment: cytosol
Enzyme or catalyst: p-S272,T222,T334-MAPKAPK2, p-S,2T-MAPKAPK3, protein serine/threonine kinase activity (EC 2.7.11.-)
Where:
  HSP27 oligomer:F-actin = complex of HSBP1 oligomer, F-actin
PMID: 11369257, 7799959, 10207622, 17395884

Step 26. Integrin alphaVbeta3 binds p-6Y-VEGFR2
VEGFA dimer:p-6Y-VEGFR2 dimer + Integrin alphaVbeta3 -> VEGFA:p-6Y-VEGFR2:Integrin alphaVbeta3
Compartment: plasma membrane
Where:
  Integrin alphaVbeta3 = complex of ITGAV(31-1048), ITGB3
  VEGFA:p-6Y-VEGFR2:Integrin alphaVbeta3 = complex of VEGFA dimer:p-6Y-VEGFR2 dimer, Integrin alphaVbeta3
PMID: 12952943, 19267251, 12820653, 17030947
Followed by: step 27

Step 27. PTK2beta binds alphaVbeta3
VEGFA:p-6Y-VEGFR2:Integrin alphaVbeta3 [plasma membrane] + PTK2B [cytosol] -> VEGFA:p-6Y-VEGFR2:Integrin alphaVbeta3:PTK2B [plasma membrane]
Where:
  VEGFA:p-6Y-VEGFR2:Integrin alphaVbeta3:PTK2B = complex of VEGFA:p-6Y-VEGFR2:Integrin alphaVbeta3, PTK2B
PMID: 10704819, 11056520, 15695828
Followed by: step 28

Step 28. SRC-1 phosphorylates PTK2-beta
ATP [cytosol] + VEGFA:p-6Y-VEGFR2:Integrin alphaVbeta3:PTK2B [plasma membrane] -> ADP [cytosol] + VEGFA:p-6Y-VEGFR2:Integrin alphaVbeta3:p-Y402-PTK2B [plasma membrane]
Enzyme or catalyst: VEGFA:p-6Y-VEGFR2:p-SHB:p-Y397-PTK2:SRC-1 [plasma membrane], protein tyrosine kinase activity (active unit: SRC-2) (EC 2.7.10.2)
Where:
  VEGFA:p-6Y-VEGFR2:Integrin alphaVbeta3:p-Y402-PTK2B = complex of VEGFA:p-6Y-VEGFR2:Integrin alphaVbeta3, phospho-PTK2B
  phospho-PTK2B: with O4'-phospho-L-tyrosine at 402
PMID: 15695828
Followed by: step 29

Step 29. p-Y402-PTK2B phosphorylates p-5Y,S732-PTK2 on Y407
VEGFA:p-6Y-VEGFR2:pS-SHB:p-5Y,S732-PTK2:SRC-1:HSP90AA1 [plasma membrane] + ATP [cytosol] -> ADP [cytosol] + VEGFA:p-6Y-VEGFR2:p-SHB:p-6Y,S732-PTK2:SRC-1:HSP90AA1 [plasma membrane]
Enzyme or catalyst: VEGFA:p-6Y-VEGFR2:Integrin alphaVbeta3:p-Y402-PTK2B [plasma membrane], protein tyrosine kinase activity (EC 2.7.10.2)
Where:
  VEGFA:p-6Y-VEGFR2:p-SHB:p-6Y,S732-PTK2:SRC-1:HSP90AA1 = complex of VEGFA:p-6Y-VEGFR2:p-SHB:p-6Y,S732-PTK2, SRC-2, HSP90AA1
  VEGFA:p-6Y-VEGFR2:p-SHB:p-6Y,S732-PTK2 = complex of p-6Y,S732-PTK2 homologue A0A3Q1MAA1, VEGFA dimer:p-6Y-VEGFR2 dimer:p-S-SHB
  p-6Y,S732-PTK2 homologue A0A3Q1MAA1: with O4'-phospho-L-tyrosine at 397, O4'-phospho-L-tyrosine at 576, O4'-phospho-L-tyrosine at 577, O4'-phospho-L-tyrosine at 861, O4'-phospho-L-tyrosine at 925, O4'-phospho-L-tyrosine at 407, O-phospho-L-serine at 732
PMID: 15247219, 16760434
Followed by: step 30

Step 30. PXN binds p-6Y,S732-PTK2
F1MFD1 [cytosol] + VEGFA:p-6Y-VEGFR2:p-SHB:p-6Y,S732-PTK2:SRC-1:HSP90AA1 [plasma membrane] -> VEGFA:p-6Y-VEGFR2:p-SHB:p-7Y-PTK2:SRC-1:HSP90:PXN [plasma membrane]
Where:
  VEGFA:p-6Y-VEGFR2:p-SHB:p-7Y-PTK2:SRC-1:HSP90:PXN = complex of F1MFD1, VEGFA:p-6Y-VEGFR2:p-SHB:p-6Y,S732-PTK2:SRC-1:HSP90AA1
PMID: 9182576
Followed by: step 31

Step 31. PTK2 and SRC-1 phosphorylate PXN on Y31 and Y118
2 ATP [cytosol] + VEGFA:p-6Y-VEGFR2:p-SHB:p-7Y-PTK2:SRC-1:HSP90:PXN [plasma membrane] -> 2 ADP [cytosol] + VEGFA:p-6Y-VEGFR2:p-SHB:p-7Y-PTK2:SRC-1:HSP90:p-Y31,Y118-PXN [plasma membrane]
Enzyme or catalyst: VEGFA:p-6Y-VEGFR2:p-SHB:p-7Y-PTK2:SRC-1:HSP90:PXN [plasma membrane], protein tyrosine kinase activity (EC 2.7.10.2)
Where:
  VEGFA:p-6Y-VEGFR2:p-SHB:p-7Y-PTK2:SRC-1:HSP90:p-Y31,Y118-PXN = complex of p-Y31,Y118-PXN homologue F1MFD1, VEGFA:p-6Y-VEGFR2:p-SHB:p-6Y,S732-PTK2:SRC-1:HSP90AA1
  p-Y31,Y118-PXN homologue F1MFD1: with O4'-phospho-L-tyrosine at 31, O4'-phospho-L-tyrosine at 118
PMID: 11695992, 7615549
Followed by: step 32

Step 32. CRK binds BCAR1 and or PXN
VEGFA:p-6Y-VEGFR2:p-SHB:p-7Y-PTK2:SRC-1:HSP90:p-12Y-BCAR1,VEGFA:p-6Y-VEGFR2:p-SHB:p-7Y-PTK2:SRC-1:HSP90:p-Y31,Y118-PXN [plasma membrane] + CRK [cytosol] -> VEGFA:p-6Y-VEGFR2:p-SHB:p-7Y-PTK2:SRC-1:HSP90:p-12Y-BCAR1/p-Y31,Y118-PAX:CRK [plasma membrane]
Where:
  VEGFA:p-6Y-VEGFR2:p-SHB:p-7Y-PTK2:SRC-1:HSP90:p-12Y-BCAR1,VEGFA:p-6Y-VEGFR2:p-SHB:p-7Y-PTK2:SRC-1:HSP90:p-Y31,Y118-PXN = any of VEGFA:p-6Y-VEGFR2:p-SHB:p-7Y-PTK2:SRC-1:HSP90:p-12Y-BCAR1, VEGFA:p-6Y-VEGFR2:p-SHB:p-7Y-PTK2:SRC-1:HSP90:p-Y31,Y118-PXN
  VEGFA:p-6Y-VEGFR2:p-SHB:p-7Y-PTK2:SRC-1:HSP90:p-12Y-BCAR1 = complex of phospho-BCAR1 {O4'-phospho-L-tyrosine at 234, O4'-phospho-L-tyrosine at 249, O4'-phospho-L-tyrosine at 267, O4'-phospho-L-tyrosine at 287, O4'-phospho-L-tyrosine at 306, O4'-phospho-L-tyrosine at 327, O4'-phospho-L-tyrosine at 362, O4'-phospho-L-tyrosine at 372, O4'-phospho-L-tyrosine at 387, O4'-phospho-L-tyrosine at 410, O4'-phospho-L-tyrosine at 664, O4'-phospho-L-tyrosine at 666}, VEGFA:p-6Y-VEGFR2:p-SHB:p-6Y,S732-PTK2:SRC-1:HSP90AA1
  VEGFA:p-6Y-VEGFR2:p-SHB:p-7Y-PTK2:SRC-1:HSP90:p-12Y-BCAR1/p-Y31,Y118-PAX:CRK = complex of VEGFA:p-6Y-VEGFR2:p-SHB:p-7Y-PTK2:SRC-1:HSP90:p-12Y-BCAR1,VEGFA:p-6Y-VEGFR2:p-SHB:p-7Y-PTK2:SRC-1:HSP90:p-Y31,Y118-PXN, CRK
PMID: 9472046, 12857867, 15308668
Followed by: step 33

Step 33. DOCK180:ELMO binds CRK
VEGFA:p-6Y-VEGFR2:p-SHB:p-7Y-PTK2:SRC-1:HSP90:p-12Y-BCAR1/p-Y31,Y118-PAX:CRK [plasma membrane] + DOCK180:ELMO1,ELMO2 [cytosol] -> CRK:DOCK180:ELMO1,ELMO2:VEGFA:p-6Y-VEGFR2:p-SHB:p-7Y-PTK2:SRC-1:HSP90:p-12Y-BCAR1,VEGFA:p-6Y-VEGFR2:p-SHB:p-7Y-PTK2:SRC-1:HSP90:p-Y31,Y118-PXN [plasma membrane]
Where:
  DOCK180:ELMO1,ELMO2 = complex of ELMO1,ELMO2, DOCK1
  ELMO1,ELMO2 = any of ELMO1, ELMO2
  CRK:DOCK180:ELMO1,ELMO2:VEGFA:p-6Y-VEGFR2:p-SHB:p-7Y-PTK2:SRC-1:HSP90:p-12Y-BCAR1,VEGFA:p-6Y-VEGFR2:p-SHB:p-7Y-PTK2:SRC-1:HSP90:p-Y31,Y118-PXN = complex of CRK:DOCK180:ELMO1,ELMO2, VEGFA:p-6Y-VEGFR2:p-SHB:p-7Y-PTK2:SRC-1:HSP90:p-12Y-BCAR1,VEGFA:p-6Y-VEGFR2:p-SHB:p-7Y-PTK2:SRC-1:HSP90:p-Y31,Y118-PXN
  CRK:DOCK180:ELMO1,ELMO2 = complex of ELMO1,ELMO2, CRK, DOCK1
PMID: 19426560, 12134158, 11595183, 15308668

Step 34. p-6Y-VEGFR2 binds SH2D2A
VEGFA dimer:p-6Y-VEGFR2 dimer [plasma membrane] + SH2D2A [cytosol] -> VEGFA dimer:p-6Y-VEGFR2 dimer:SH2D2A [plasma membrane]
Where:
  VEGFA dimer:p-6Y-VEGFR2 dimer:SH2D2A = complex of VEGFA dimer:p-6Y-VEGFR2 dimer, SH2D2A
PMID: 10692392, 15962004, 22689825
Followed by: step 35

Step 35. SRC1-1 binds SH2D2A and is recruited to VEGFR2
SRC-2 [cytosol] + VEGFA dimer:p-6Y-VEGFR2 dimer:SH2D2A [plasma membrane] -> VEGFA dimer:p-6Y-VEGFR2 dimer:SH2D2A:SRC-1 [plasma membrane]
Where:
  VEGFA dimer:p-6Y-VEGFR2 dimer:SH2D2A:SRC-1 = complex of SRC-2, VEGFA dimer:p-6Y-VEGFR2 dimer:SH2D2A
PMID: 22689825, 15962004
Followed by: step 36

Step 36. Phosphorylation of SRC-1
ATP [cytosol] + VEGFA dimer:p-6Y-VEGFR2 dimer:SH2D2A:SRC-1 [plasma membrane] -> ADP [cytosol] + VEGFA:p-6Y-VEGFR2:SH2D2A:p-Y418-SRC-1 [plasma membrane]
Enzyme or catalyst: VEGFA dimer:p-6Y-VEGFR2 dimer:SH2D2A:SRC-1 [plasma membrane], protein tyrosine kinase activity (EC 2.7.10.2)
Where:
  VEGFA:p-6Y-VEGFR2:SH2D2A:p-Y418-SRC-1 = complex of p-Y419-SRC(2-536) {O4'-phospho-L-tyrosine at 419}, VEGFA dimer:p-6Y-VEGFR2 dimer:SH2D2A
PMID: 22689825
Followed by: step 37

Step 37. AXL binds SRC-1
VEGFA:p-6Y-VEGFR2:SH2D2A:p-Y418-SRC-1 + A0A3Q1MRN2 -> VEGFA:p-6Y-VEGFR2:SH2D2A:p-Y418-SRC-1:AXL
Compartment: plasma membrane
Where:
  VEGFA:p-6Y-VEGFR2:SH2D2A:p-Y418-SRC-1:AXL = complex of VEGFA:p-6Y-VEGFR2:SH2D2A:p-Y418-SRC-1, A0A3Q1MRN2
PMID: 22327215
Followed by: step 38

Step 38. AXL autophosphorylates on Y779 and Y821
2 ATP [cytosol] + VEGFA:p-6Y-VEGFR2:SH2D2A:p-Y418-SRC-1:AXL [plasma membrane] -> 2 ADP [cytosol] + VEGFA:p-6Y-VEGFR2:SH2D2A:p-Y418-SRC-1:p-Y779,Y821-AXL [plasma membrane]
Enzyme or catalyst: VEGFA:p-6Y-VEGFR2:SH2D2A:p-Y418-SRC-1:AXL [plasma membrane], protein tyrosine kinase activity (active unit: A0A3Q1MRN2) (EC 2.7.10.2)
Where:
  VEGFA:p-6Y-VEGFR2:SH2D2A:p-Y418-SRC-1:p-Y779,Y821-AXL = complex of VEGFA:p-6Y-VEGFR2:SH2D2A:p-Y418-SRC-1, p-Y779,Y821-AXL homologue A0A3Q1MRN2
  p-Y779,Y821-AXL homologue A0A3Q1MRN2: with O4'-phospho-L-tyrosine at 779, O4'-phospho-L-tyrosine at 821
PMID: 22327215
Followed by: step 39

Step 39. p-AXL binds PI3K
PI3K [cytosol] + VEGFA:p-6Y-VEGFR2:SH2D2A:p-Y418-SRC-1:p-Y779,Y821-AXL [plasma membrane] -> VEGFA:p-6Y-VEGFR2:SH2D2A:p-Y418-SRC-1:p-Y779,Y821-AXL:PI3K [plasma membrane]
Where:
  PI3K = complex of PI3K-regulatory subunit, PI3K-catalytic subunit
  PI3K-regulatory subunit = any of PIK3R1, PIK3R2
  PI3K-catalytic subunit = any of PIK3CA, PIK3CB
  VEGFA:p-6Y-VEGFR2:SH2D2A:p-Y418-SRC-1:p-Y779,Y821-AXL:PI3K = complex of PI3K, VEGFA:p-6Y-VEGFR2:SH2D2A:p-Y418-SRC-1:p-Y779,Y821-AXL
PMID: 22327215
Followed by: step 40

Step 40. VEGFA dimer:p-6Y-VEGFR2 dimer:PI3K phosphorylates PIP2 to PIP3
ATP [cytosol] + PIP2 [plasma membrane] -> ADP [cytosol] + PIP3 [plasma membrane]
Enzyme or catalyst: VEGFA dimer:p-6Y-VEGFR2 dimer:PI3K/VEGFA:p-6Y-VEGFR2:SH2D2A:p-Y418-SRC-1:p-Y772,Y814-AXL:PI3K [plasma membrane], 1-phosphatidylinositol-4,5-bisphosphate 3-kinase activity (active unit: PI3K) (EC 2.7.1.153)
Where:
  PIP2 = 1-phosphatidyl-1D-myo-inositol 4,5-bisphosphate(5-)
  VEGFA dimer:p-6Y-VEGFR2 dimer:PI3K/VEGFA:p-6Y-VEGFR2:SH2D2A:p-Y418-SRC-1:p-Y772,Y814-AXL:PI3K = any of VEGFA dimer:p-6Y-VEGFR2 dimer:PI3K, VEGFA:p-6Y-VEGFR2:SH2D2A:p-Y418-SRC-1:p-Y779,Y821-AXL:PI3K
  VEGFA dimer:p-6Y-VEGFR2 dimer:PI3K = complex of PI3K, VEGFA dimer:p-6Y-VEGFR2 dimer
PMID: 17686471, 17199126, 12660731, 9438848
Leads on, in another pathway, to: PIP3 recruits PDPK1 to the membrane (in VEGFR2 mediated vascular permeability)

Step 41. p-6Y-VEGFR2 binds SHC-transforming protein 2
VEGFA dimer:p-6Y-VEGFR2 dimer [plasma membrane] + SHC2 [cytosol] -> VEGFA:p-6Y-VEGFR2:SHC2 [plasma membrane]
Where:
  VEGFA:p-6Y-VEGFR2:SHC2 = complex of VEGFA dimer:p-6Y-VEGFR2 dimer, SHC2
PMID: 10749680, 12214271

Step 42. NADPH oxidase 2 generates superoxide from oxygen
NADPH [cytosol] + 2 O2 [extracellular region] -> 2 O2.- [extracellular region] + NADP+ [cytosol] + H+ [cytosol]
Enzyme or catalyst: NOX2 complex:RAC1:GTP [plasma membrane], superoxide-generating NAD(P)H oxidase activity (EC 1.6.3)
Where:
  O2.- = superoxide
  NOX2 complex:RAC1:GTP = complex of NOX2 complex, RAC1:GTP
  NOX2 complex = complex of NCF2, A0A3Q1MKI4, NCF1, Cytochrome b-245
  Cytochrome b-245 = complex of CYBA, CYBB, ferroheme, FAD(3-)
  ferroheme = ferroheme b(2-)
  RAC1:GTP = complex of GTP, Ghost homologue of RAC1
PMID: 17237347

Participating genes (sub-pathways included) (72): 6771, 6779, 6786, 8371, 8713, 9132, A0A3Q1MAA1, A0A3Q1MKI4, A0A3Q1MR28, A0A3Q1MRN2, BCAR1, CAV1, CDC42, CDH5, CRK, CTNNA1, CTNNB1, CTNND1, CYBA, CYBB, DOCK1, ELMO1, ELMO2, F1MFD1, F1MYF9, F1MZX0, FYN, G3MXH2, HSP90AA1, HSPB1, ITGAV, ITGB3, JUP, KDR, KRAS, MAPK11, MAPK12, MAPK13, MAPK14, MAPKAPK2, MAPKAPK3, NCF1, NCF2, NCK1, NCK2, NOS3, NRAS, PAK1, PAK2, PAK3, PDPK1, PIK3CA, PIK3CB, PIK3R1, PIK3R2, PRKACA, PRKCB, PRKCZ, PTK2B, RASA1, RHOA, ROCK1, ROCK2, SH2D2A, SHB, SHC2, SPHK1, SRC, VAV1, VAV2, VAV3, VEGFA